Organism: Homo sapiens

Predicted complexes listed under this subunit:
- [this subunit], OSBPL5 [hu.MAP3]

Subunit: NAGLU